A KEGG organism pathway
Organism: Candidatus Competibacteraceae bacterium Lyne_18-Q3-R50-59_BATAC.383_cln (Prokaryotes > Bacteria > other Gammaproteobacteria > unclassified Gammaproteobacteria)
Genes are placed on KEGG's reference pathway by orthology. The organism may not use every step.
Only part of this genome's gene assignments is listed here.

Reaction sequence 1 (genes listed for only part of it)
(1) CO2 + D-Ribulose 1,5-bisphosphate => 3-Phospho-D-glycerate. Reaction R00024.
(2) 3-Phospho-D-glycerate => 3-Phospho-D-glyceroyl phosphate. Reaction R01512.
(3) 3-Phospho-D-glyceroyl phosphate => D-Glyceraldehyde 3-phosphate. D-Glyceraldehyde 3-phosphate + Orthophosphate + NAD+ <=> 3-Phospho-D-glyceroyl phosphate + NADH + H+ (R01061, EC 1.2.1.12). Catalysed by glyceraldehyde 3-phosphate dehydrogenase (phosphorylating): gap (IPM89_02180).
(4) D-Glyceraldehyde 3-phosphate <=> Glycerone phosphate (R01015, EC 5.3.1.1). Catalysed by triosephosphate isomerase (TIM): IPM89_01220.
(5) D-Glyceraldehyde 3-phosphate + Glycerone phosphate => D-Fructose 1,6-bisphosphate. D-Fructose 1,6-bisphosphate <=> Glycerone phosphate + D-Glyceraldehyde 3-phosphate (R01068, EC 4.1.2.13). Catalysed by fructose-bisphosphate aldolase, class II: fbaA (IPM89_03885).
(6) D-Fructose 1,6-bisphosphate => D-Fructose 6-phosphate. D-Fructose 1,6-bisphosphate + H2O <=> D-Fructose 6-phosphate + Orthophosphate (R00762, EC 3.1.3.11). Catalysed by fructose-1,6-bisphosphatase I: IPM89_10585.
(7) D-Fructose 6-phosphate + D-Glyceraldehyde 3-phosphate <=> D-Erythrose 4-phosphate + D-Xylulose 5-phosphate (R01067, EC 2.2.1.1). Catalysed by transketolase: tkt (IPM89_02175).
(8) D-Erythrose 4-phosphate + Glycerone phosphate => Sedoheptulose 1,7-bisphosphate. Sedoheptulose 1,7-bisphosphate <=> Glycerone phosphate + D-Erythrose 4-phosphate (R01829, EC 4.1.2.13). Catalysed by fructose-bisphosphate aldolase, class II: fbaA.
(9) From the product of step 7: D-Erythrose 4-phosphate + D-Fructose 6-phosphate => Sedoheptulose 7-phosphate + D-Glyceraldehyde 3-phosphate. Sedoheptulose 7-phosphate + D-Glyceraldehyde 3-phosphate <=> D-Erythrose 4-phosphate + D-Fructose 6-phosphate (R08575, EC 2.2.1.2). Catalysed by transaldolase: tal (IPM89_12920).
(10) From the product of step 8: Sedoheptulose 1,7-bisphosphate => Sedoheptulose 7-phosphate. Reaction R01845.
(11) Sedoheptulose 7-phosphate + D-Glyceraldehyde 3-phosphate <=> D-Ribose 5-phosphate + D-Xylulose 5-phosphate (R01641, EC 2.2.1.1). Catalysed by transketolase: tkt.
(12) D-Ribose 5-phosphate <=> D-Ribulose 5-phosphate (R01056, EC 5.3.1.6). Catalysed by ribose 5-phosphate isomerase A: rpiA (IPM89_02865).
(13) From the product of step 11: D-Xylulose 5-phosphate => D-Ribulose 5-phosphate. D-Ribulose 5-phosphate <=> D-Xylulose 5-phosphate (R01529, EC 5.1.3.1). Catalysed by ribulose-phosphate 3-epimerase: rpe (IPM89_03805).
(14) D-Ribulose 5-phosphate => D-Ribulose 1,5-bisphosphate. Reaction R01523.

Reaction sequence 2 (genes listed for only part of it)
(1) Phosphoenolpyruvate => Oxaloacetate. Orthophosphate + Oxaloacetate <=> H2O + Phosphoenolpyruvate + CO2 (R00345, EC 4.1.1.31). Catalysed by phosphoenolpyruvate carboxylase: ppc (IPM89_05145).
(2) Oxaloacetate => (S)-Malate. Reaction R00343.
(3) (S)-Malate <=> Pyruvate + CO2. Reaction R00216.
(4) Pyruvate => Phosphoenolpyruvate. ATP + Pyruvate + Orthophosphate <=> AMP + Phosphoenolpyruvate + Diphosphate (R00206, EC 2.7.9.1). Catalysed by pyruvate, orthophosphate dikinase: IPM89_00790.

The pathway described above: Carbon fixation in photosynthetic organisms - Candidatus Competibacteraceae bacterium Lyne_18-Q3-R50-59_BATAC.383_cln
KEGG pathway cbly00710
Class: Metabolism > Energy metabolism

Modules complete in this genome
- CAM (Crassulacean acid metabolism), light (M00169)
